MapMan bin: Protein biosynthesis > ribosome biogenesis > small ribosomal subunit (SSU) > SSU processome > pre-40S ribosomal subunit nuclear assembly > MPP10 module > assembly factor (Mpp10)
Species: Setaria viridis
Database: MapMan bin assignment (PLAZA 5.0)
Identifier: 17.1.3.2.1.1.3
Parent bin: Protein biosynthesis > ribosome biogenesis > small ribosomal subunit (SSU) > SSU processome > pre-40S ribosomal subunit nuclear assembly > MPP10 module

Genes assigned to this bin (2):
- LOC117833083 (M phase phosphoprotein 10)
- LOC117864139 (M phase phosphoprotein 10)
